Pathway: Peptidoglycan biosynthesis - Mycolicibacterium litorale
KEGG pathway mll00550
Organism: Mycolicibacterium litorale (Prokaryotes > Bacteria > Actinomycetota > Mycolicibacterium)
Derived from the reference map by orthology, which does not show that the pathway is active here.
Only part of this genome's gene assignments is listed here.
Class: Metabolism > Glycan biosynthesis and metabolism

## Reactions
UDP-N-acetylmuramoyl-L-alanyl-D-glutamate => UDP-N-acetylmuramoyl-L-alanyl-gamma-D-glutamyl-meso-2,6-diaminopimelate. ATP + UDP-N-acetylmuramoyl-L-alanyl-D-glutamate + meso-2,6-Diaminoheptanedioate <=> ADP + Orthophosphate + UDP-N-acetylmuramoyl-L-alanyl-gamma-D-glutamyl-meso-2,6-diaminopimelate (R02788, EC 6.3.2.13). Catalysed by UDP-N-acetylmuramoyl-L-alanyl-D-glutamate--2,6-diaminopimelate ligase: B1R94_11220.

## Other genes on the map
B1R94_00145: cell division protein FtsW [K03588; EC 2.4.99.28]
B1R94_11240: putative lipid II flippase FtsW [K03588; EC 2.4.99.28]
B1R94_27905: peptidase [K07260; EC 3.4.17.14]
